Organism: Corynebacterium qintianiae. Proteins placed by automatic annotation (unreviewed entries).

Sub-pathway: (S)-lactate from pyruvate
Step 1 of 1: L-lactate dehydrogenase (EC 1.1.1.27). Genes: ldh (G7Y29_04155, A0A7T0KQ59)
  (S)-lactate + NAD(+) = pyruvate + NADH + H(+) [RHEA:23444]

Pathway: pyruvate fermentation to lactate (fermentation) in Corynebacterium qintianiae.
